One subsystem of EMBL GEMs Aquimarina amphilecti DSM 25232, a genome-scale metabolic model of Aquimarina amphilecti DSM 25232: 27 reactions and 14 genes.
The model file names no subsystems; reactions are grouped by the subsystem or pathway that their identifiers have in BiGG, VMH, KEGG or MetaCyc, so a group may be only a fragment of its pathway.

1. D-alanine-D-alanine dipeptidase, EC 3.4.13.22
   D-Alanyl-D-alanine + H2O -> 2 D-Alanine  (cytosol)
   Genes: WP_091409799.1

2. L-alanyl-gamma-L-glutamate peptidase, EC 3.4.13.18
   L-alanine-L-glutamate + H2O -> L-Alanine + L-Glutamate  (cytosol)
   Genes: WP_091410818.1

3. Murein D,D-endopeptidase (murein4px4px4p) (periplasm)
   H2O + Three disacharide linked murein units (tetrapeptide crosslinked tetrapeptide (A2pm->D-ala) & tetrapeptide corsslinked tetrapeptide (A2pm->D-ala)) (middle of chain) -> Three disacharide linked murein units (tetrapeptide crosslinked tetrapeptide (A2pm->D-ala), one uncrosslinked tetrapaptide) (middle of chain)  (periplasm)

4. Murein lytic transglycosylase (murein4px4p4p) (periplasm)
   Three disacharide linked murein units (tetrapeptide crosslinked tetrapeptide (A2pm->D-ala), one uncrosslinked tetrapaptide) (middle of chain) -> N-Acetyl-D-glucosamine(anhydrous)N-Acetylmuramyl-tetrapeptide + Two disacharide linked murein units, tetrapeptide corsslinked tetrapeptide (A2pm->D-ala) (middle of chain)  (periplasm)
   Genes: WP_091406471.1

5. N-Acetyl-D-glucosamine(anhydrous)N-Acetylmuramyl-tetrapeptide amidase (periplasm)
   N-Acetyl-D-glucosamine(anhydrous)N-Acetylmuramyl-tetrapeptide + H2O -> L-alanine-D-glutamate-meso-2,6-diaminoheptanedioate-D-alanine + N-Acetyl-D-glucosamine(anhydrous)N-Acetylmuramic acid  (periplasm)
   Genes: WP_091404220.1

6. GlcNAc-anhMurNAc tetrapeptide transport in via proton symport (periplasm)
   N-Acetyl-D-glucosamine(anhydrous)N-Acetylmuramyl-tetrapeptide [periplasm] + H+ [periplasm] -> N-Acetyl-D-glucosamine(anhydrous)N-Acetylmuramyl-tetrapeptide [cytosol] + H+ [cytosol]

7. N-Acetyl-D-glucosamine(anhydrous)N-Acetylmuramyl-tetrapeptide amidase
   N-Acetyl-D-glucosamine(anhydrous)N-Acetylmuramyl-tetrapeptide + H2O -> L-alanine-D-glutamate-meso-2,6-diaminoheptanedioate-D-alanine + N-Acetyl-D-glucosamine(anhydrous)N-Acetylmuramic acid  (cytosol)
   Genes: WP_091404220.1

8. UDP-N-acetylmuramate:L-alanyl-gamma-D-glutamyl-meso-diaminopimelate-D-alanine ligase
   L-alanine-D-glutamate-meso-2,6-diaminoheptanedioate-D-alanine + ATP + UDP-N-acetylmuramate -> ADP + H+ + Phosphate + UDP-N-acetylmuramoyl-L-alanyl-D-gamma-glutamyl-meso-2,6-diaminopimelate-D-alanine  (cytosol)
   Genes: WP_091411374.1

9. UDP-N-acetylmuramoyl-L-alanyl-D-gamma-glutamyl-meso-2,6-diaminopimelate-D-alanine L,D-carboxypeptidase
   H2O + UDP-N-acetylmuramoyl-L-alanyl-D-gamma-glutamyl-meso-2,6-diaminopimelate-D-alanine -> D-Alanine + UDP-N-acetylmuramoyl-L-alanyl-D-gamma-glutamyl-meso-2,6-diaminopimelate  (cytosol)

10. N-Acetyl-D-glucosamine(anhydrous)N-Acetylmuramyl beta -1,4-N-acetylglucosaminidase
   N-Acetyl-D-glucosamine(anhydrous)N-Acetylmuramic acid + H2O -> N-Acetyl-D-glucosamine + 1,6-anhydrous-N-Acetylmuramate  (cytosol)
   Genes: WP_091406353.1

11. N-acetylglucosamine kinase, EC 2.7.1.59
   N-Acetyl-D-glucosamine + ATP -> N-Acetyl-D-glucosamine 6-phosphate + ADP + H+  (cytosol)

12. 1,6-anhydrous-N-Acetylmuramate kinase
   1,6-anhydrous-N-Acetylmuramate + ATP + H2O -> N-acetylmuramate 6-phosphate + ADP + H+  (cytosol)
   Genes: WP_091410891.1

13. N-Acetyl-D-glucosamine(anhydrous)N-Acetylmuramyl-tetrapeptide L,D-carboxypeptidase
   N-Acetyl-D-glucosamine(anhydrous)N-Acetylmuramyl-tetrapeptide + H2O -> D-Alanine + N-Acetyl-D-glucosamine(anhydrous)N-Acetylmuramyl-tripeptide  (cytosol)

14. N-Acetyl-D-glucosamine(anhydrous)N-Acetylmuramyl-tripeptide amidase
   N-Acetyl-D-glucosamine(anhydrous)N-Acetylmuramyl-tripeptide + H2O -> L-alanine-D-glutamate-meso-2,6-diaminoheptanedioate + N-Acetyl-D-glucosamine(anhydrous)N-Acetylmuramic acid  (cytosol)
   Genes: WP_091404220.1

15. UDP-N-acetylmuramate:L-alanyl-gamma-D-glutamyl-meso-diaminopimelate ligase
   L-alanine-D-glutamate-meso-2,6-diaminoheptanedioate + ATP + UDP-N-acetylmuramate -> ADP + H+ + Phosphate + UDP-N-acetylmuramoyl-L-alanyl-D-gamma-glutamyl-meso-2,6-diaminopimelate  (cytosol)
   Genes: WP_091411374.1

16. N-Acetyl-D-glucosamine(anhydrous)N-Acetylmuramyl-tripeptide beta -1,4-N-acetylglucosaminidase
   N-Acetyl-D-glucosamine(anhydrous)N-Acetylmuramyl-tripeptide + H2O -> N-Acetyl-D-glucosamine + 1,6-anhydrous-N-Acetylmuramyl-tripeptide  (cytosol)
   Genes: WP_091406353.1

17. Anhydrous-N-Acetylmuramyl-tripeptide amidase
   1,6-anhydrous-N-Acetylmuramyl-tripeptide + H2O -> L-alanine-D-glutamate-meso-2,6-diaminoheptanedioate + 1,6-anhydrous-N-Acetylmuramate  (cytosol)
   Genes: WP_091404220.1

18. N-Acetyl-D-glucosamine(anhydrous)N-Acetylmuramyl-tetrapeptide beta -1,4-N-acetylglucosaminidase
   N-Acetyl-D-glucosamine(anhydrous)N-Acetylmuramyl-tetrapeptide + H2O -> N-Acetyl-D-glucosamine + 1,6-anhydrous-N-Acetylmuramyl-tetrapeptide  (cytosol)
   Genes: WP_091406353.1

19. Anhydrous-N-Acetylmuramyl-tetrapeptide amidase
   1,6-anhydrous-N-Acetylmuramyl-tetrapeptide + H2O -> L-alanine-D-glutamate-meso-2,6-diaminoheptanedioate-D-alanine + 1,6-anhydrous-N-Acetylmuramate  (cytosol)
   Genes: WP_091404220.1

20. Murein D,D-endopeptidase (murein4px4p) (periplasm)
   H2O + Two disacharide linked murein units, tetrapeptide corsslinked tetrapeptide (A2pm->D-ala) (middle of chain) -> Two linked disacharide tetrapeptide murein units (uncrosslinked, middle of chain)  (periplasm)

21. Murein lytic transglycosylase (murein4p4p) (periplasm)
   Two linked disacharide tetrapeptide murein units (uncrosslinked, middle of chain) -> 2 N-Acetyl-D-glucosamine(anhydrous)N-Acetylmuramyl-tetrapeptide  (periplasm)
   Genes: WP_091406471.1

22. Murein L,D-endopeptidase (murein3px3p) (periplasm)
   H2O + Two disacharide linked murein units, tripeptide crosslinked tripeptide (A2pm->A2pm) (middle of chain) -> Two linked disacharide tripeptide murein units (uncrosslinked, middle of chain)  (periplasm)
   Genes: WP_091405848.1 or WP_091406366.1 or WP_091407247.1 or WP_091410065.1 or WP_091410404.1 or WP_091410631.1 or WP_091411675.1

23. Murein lytic transglycosylase (murein3p3p) (periplasm)
   Two linked disacharide tripeptide murein units (uncrosslinked, middle of chain) -> 2 N-Acetyl-D-glucosamine(anhydrous)N-Acetylmuramyl-tripeptide  (periplasm)
   Genes: WP_091406471.1

24. N-Acetyl-D-glucosamine(anhydrous)N-Acetylmuramyl-tripeptide amidase (periplasm)
   N-Acetyl-D-glucosamine(anhydrous)N-Acetylmuramyl-tripeptide + H2O -> L-alanine-D-glutamate-meso-2,6-diaminoheptanedioate + N-Acetyl-D-glucosamine(anhydrous)N-Acetylmuramic acid  (periplasm)
   Genes: WP_091404220.1

25. GlcNAc-anhMurNAc tripeptide transport in via proton symport (periplasm)
   N-Acetyl-D-glucosamine(anhydrous)N-Acetylmuramyl-tripeptide [periplasm] + H+ [periplasm] -> N-Acetyl-D-glucosamine(anhydrous)N-Acetylmuramyl-tripeptide [cytosol] + H+ [cytosol]

26. Murein L,D-endopeptidase (murein5px3p) (periplasm)
   H2O + Two disacharide linked murein units, pentapeptide corsslinked tripeptide (A2pm->A2pm) (middle of chain) -> Two linked disacharide pentapeptide and tripeptide murein units (uncrosslinked, middle of chain)  (periplasm)
   Genes: WP_091405848.1 or WP_091406366.1 or WP_091407247.1 or WP_091410065.1 or WP_091410404.1 or WP_091410631.1 or WP_091411675.1

27. Murein lytic transglycosylase (murein4p3p) (periplasm)
   Two linked disacharide tetrapeptide and tripeptide murein units (uncrosslinked, middle of chain) -> N-Acetyl-D-glucosamine(anhydrous)N-Acetylmuramyl-tripeptide + N-Acetyl-D-glucosamine(anhydrous)N-Acetylmuramyl-tetrapeptide  (periplasm)
   Genes: WP_091406471.1

Subsystem: Murein Recycling